One subsystem of EMBL GEMs Paracoccus sanguinis DSM 29303, a genome-scale metabolic model of Paracoccus sanguinis DSM 29303: 15 reactions and 13 genes.
The model file names no subsystems; reactions are grouped by the subsystem or pathway that their identifiers have in BiGG, VMH, KEGG or MetaCyc, so a group may be only a fragment of its pathway.

1. Acetolactate synthase, EC 2.2.1.6
   H+ + 2 Pyruvate → (S)-2-Acetolactate + CO2  (cytosol)
   Genes: WP_036704544.1 and WP_036704545.1

2. Ketol-acid reductoisomerase (2,3-dihydroxy-3-methylbutanoate), EC 1.1.1.86
   (R)-2,3-Dihydroxy-3-methylbutanoate + NADP+ ⇌ (S)-2-Acetolactate + H+ + NADPH  (cytosol)
   Genes: WP_036700125.1

3. Dihydroxy-acid dehydratase (2,3-dihydroxy-3-methylbutanoate), EC 4.2.1.9
   (R)-2,3-Dihydroxy-3-methylbutanoate → 3-Methyl-2-oxobutanoate + H2O  (cytosol)
   Genes: WP_036734341.1 or WP_036735567.1

4. 2-isopropylmalate synthase, EC 2.3.3.13
   3-Methyl-2-oxobutanoate + Acetyl-CoA + H2O → 3-Carboxy-3-hydroxy-4-methylpentanoate + CoA + H+  (cytosol)
   Genes: WP_036731812.1 or WP_052176522.1

5. 2-isopropylmalate hydratase, EC 4.2.1.33
   2-Isopropylmaleate + H2O ⇌ 3-Carboxy-3-hydroxy-4-methylpentanoate  (cytosol)
   Genes: WP_036704830.1 or (WP_036704830.1 and WP_036735874.1)

6. Valine transaminase, EC 2.6.1.6
   2-Oxoglutarate + L-Valine ⇌ 3-Methyl-2-oxobutanoate + L-Glutamate  (cytosol)
   Genes: WP_036735691.1

7. Isoleucine transaminase, EC 2.6.1.42
   2-Oxoglutarate + L-Isoleucine ⇌ (S)-3-Methyl-2-oxopentanoate + L-Glutamate  (cytosol)
   Genes: WP_036735691.1

8. Leucine transaminase (irreversible), EC 2.6.1.67
   4-Methyl-2-oxopentanoate + L-Glutamate → 2-Oxoglutarate + L-Leucine  (cytosol)
   Genes: WP_036735691.1 or WP_036736098.1

9. 3-isopropylmalate dehydrogenase, EC 1.1.1.85
   3-Carboxy-2-hydroxy-4-methylpentanoate + NAD+ → 3-Carboxy-4-methyl-2-oxopentanoate + H+ + NADH  (cytosol)
   Genes: WP_036737109.1

10. 2-Oxo-4-methyl-3-carboxypentanoate decarboxylation, EC 1.1.1.85
   3-Carboxy-4-methyl-2-oxopentanoate + H+ → 4-Methyl-2-oxopentanoate + CO2  (cytosol)
   Genes: none (spontaneous)

11. 3-isopropylmalate dehydratase, EC 4.2.1.33
   3-Carboxy-2-hydroxy-4-methylpentanoate ⇌ 2-Isopropylmaleate + H2O  (cytosol)
   Genes: WP_036704830.1 or (WP_036704830.1 and WP_036735874.1)

12. L-threonine deaminase, EC 4.3.1.19
   L-Threonine → 2-Oxobutanoate + Ammonium  (cytosol)
   Genes: WP_036736684.1

13. 2-aceto-2-hydroxybutanoate synthase, EC 2.2.1.6
   2-Oxobutanoate + H+ + Pyruvate → (S)-2-Aceto-2-hydroxybutanoate + CO2  (cytosol)
   Genes: WP_036704544.1 and WP_036704545.1

14. Ketol-acid reductoisomerase (2-Acetolactate), EC 1.1.1.86
   (S)-2-Aceto-2-hydroxybutanoate + H+ + NADPH ⇌ (R)-2,3-Dihydroxy-3-methylpentanoate + NADP+  (cytosol)
   Genes: WP_036700125.1

15. Dihydroxy-acid dehydratase (2,3-dihydroxy-3-methylpentanoate), EC 4.2.1.9
   (R)-2,3-Dihydroxy-3-methylpentanoate → (S)-3-Methyl-2-oxopentanoate + H2O  (cytosol)
   Genes: WP_036734341.1 or WP_036735567.1

Subsystem: Valine, leucine, and isoleucine metabolism